Organism: Saccharomyces cerevisiae S288C
Source: YeastCyc 27.5
This pathway was predicted computationally in this organism.

Steps:
1. thiosulfate + 2 thiol => sulfite + hydrogen sulfide + a disulfide + H+ (EC 2.8.1.3)
   enzyme: thiosulfate—thiol sulfurtransferase, encoded by RDL2 (YOR286W); evidence: experimental, PMID 383018, 3309558, 6849932

Genes (1): RDL2

Pathway name: thiosulfate disproportionation I (thiol-dependent)

Identifier: PWY-5277
Pathway class: Generation of Precursor Metabolites and Energy; Thiosulfate Disproportionation
Evidence: computational
